Glucosinolate biosynthesis in Caldicellulosiruptor owensensis (strain ATCC 700167 / DSM 13100 / OL)
Subsystem of Path2Models BMID000000141715, a genome-scale metabolic model of Caldicellulosiruptor owensensis (strain ATCC 700167 / DSM 13100 / OL). It holds 3 reactions and 2 genes.
The model assigns no subsystems; reactions are grouped by the KEGG pathway of their KEGG reaction, so a group may be only a fragment of its pathway. Arrows are two-way because the pipeline did not curate directions.

- 3-methyl-2-oxobutanoate + L-glutamate ⇌ L-valine zwitterion + 2-oxoglutarate in the intracellular. L-Valine:2-oxoglutarate aminotransferase (EC 2.6.1.42, 2.6.1.6), encoded by Calow_0541 or MetaCyc_GHVV_549_MONOMER.
- 2-oxoglutarate + L-isoleucine zwitterion ⇌ (S)-3-methyl-2-oxovalerate + L-glutamate in the intracellular. L-Isoleucine:2-oxoglutarate aminotransferase (EC 2.6.1.42, 2.6.1.67), encoded by Calow_0541 or MetaCyc_GHVV_549_MONOMER.
- 4-methyl-2-oxopentanoate + L-glutamate ⇌ L-leucine zwitterion + 2-oxoglutarate in the intracellular. L-Leucine:2-oxoglutarate aminotransferase (EC 2.6.1.42, 2.6.1.6, 2.6.1.67), encoded by Calow_0541 or MetaCyc_GHVV_549_MONOMER.

Genes: Calow_0541, MetaCyc_GHVV_549_MONOMER